AGORA2 Paeniclostridium sordellii R29426: Pyrimidine catabolism
Organism: Paeniclostridium sordellii R29426
12 reactions and 12 genes.
Reactions are grouped by the subsystem they have in other AGORA2 strains.

1. Cytosine Deaminase (CSND), EC 3.5.4.1
   cytosine + Water + proton → Ammonium + uracil  (cytoplasm)
   Genes: Paeniclostridium_sordellii_R29426__.RAST.CDS.1132 or Paeniclostridium_sordellii_R29426__.RAST.CDS.261

2. Pyrimidine-Nucleoside Phosphorylase (Uracil) (PYNP2r), EC 2.4.2.2, 2.4.2.3
   hydrogenphosphate + Uridine ⇌ alpha-D-Ribose 1-phosphate + uracil  (cytoplasm)
   Genes: Paeniclostridium_sordellii_R29426__.RAST.CDS.284 or Paeniclostridium_sordellii_R29426__.RAST.CDS.2558

3. pyrimidine nucleoside phosphorylase cytosine (PYNP1r), EC 2.4.2.2
   cytosine + alpha-D-Ribose 1-phosphate ⇌ Cytidine + hydrogenphosphate  (cytoplasm)
   Genes: Paeniclostridium_sordellii_R29426__.RAST.CDS.284 or Paeniclostridium_sordellii_R29426__.RAST.CDS.2558

4. Cytidine Deaminase (CYTD), EC 3.5.4.5
   Cytidine + Water + proton → Ammonium + Uridine  (cytoplasm)
   Genes: Paeniclostridium_sordellii_R29426__.RAST.CDS.1654

5. DCMP Deaminase (DCMPDA), EC 3.5.4.12
   dCMP + Water + proton ⇌ dUMP + Ammonium  (cytoplasm)
   Genes: Paeniclostridium_sordellii_R29426__.RAST.CDS.255

6. 5-Nucleotidase (dUMP) (NTD1), EC 3.1.3.5, 3.1.3.89
   dUMP + Water → Deoxyuridine + hydrogenphosphate  (cytoplasm)
   Genes: Paeniclostridium_sordellii_R29426__.RAST.CDS.254

7. Deoxycytidine Deaminase (DCYTD), EC 3.5.4.5
   Deoxycytidine + Water + proton → Deoxyuridine + Ammonium  (cytoplasm)
   Genes: Paeniclostridium_sordellii_R29426__.RAST.CDS.1654

8. Dihydropyrimidinase (5, 6-Dihydrouracil) (DHPM1), EC 3.5.2.2
   5,6-dihydrouracil + Water → N-carbamoyl-beta-alaninate + proton  (cytoplasm)
   Genes: Paeniclostridium_sordellii_R29426__.RAST.CDS.2848

9. Dihydropyrimidinase (Dihydrothymine) (DHPM2), EC 3.5.2.2
   5,6-dihydrothymine + Water → 3-Ureidoisobutyrate + proton  (cytoplasm)
   Genes: Paeniclostridium_sordellii_R29426__.RAST.CDS.2848

10. DUTP Diphosphatase (DUTPDP), EC 3.6.1.-, 3.6.1.23, 3.6.1.9
   dUTP + Water → dUMP + proton + Diphosphate  (cytoplasm)
   Genes: Paeniclostridium_sordellii_R29426__.RAST.CDS.783 or Paeniclostridium_sordellii_R29426__.RAST.CDS.3157 or Paeniclostridium_sordellii_R29426__.RAST.CDS.3145

11. 5-Methylcytosine aminohydrolase (MCSNAH1r), EC 3.5.4.1
   5-Methylcytosine + Water + proton → Ammonium + Thymine  (cytoplasm)
   Genes: Paeniclostridium_sordellii_R29426__.RAST.CDS.261 or Paeniclostridium_sordellii_R29426__.RAST.CDS.1132

12. P1,P4-Bis(5-nucleosyl)-tetraphosphate nucleotidohydrolase (UP4GH), EC 3.6.1.17
   Water + P1,P4-Bis(5-uridyl) tetraphosphate; UppppU ⇌ 2 proton + UMP + UTP  (cytoplasm)
   Genes: Paeniclostridium_sordellii_R29426__.RAST.CDS.1663

Genes: Paeniclostridium_sordellii_R29426__.RAST.CDS.1132, Paeniclostridium_sordellii_R29426__.RAST.CDS.261, Paeniclostridium_sordellii_R29426__.RAST.CDS.1654, Paeniclostridium_sordellii_R29426__.RAST.CDS.255, Paeniclostridium_sordellii_R29426__.RAST.CDS.2848, Paeniclostridium_sordellii_R29426__.RAST.CDS.783, Paeniclostridium_sordellii_R29426__.RAST.CDS.3157, Paeniclostridium_sordellii_R29426__.RAST.CDS.3145, Paeniclostridium_sordellii_R29426__.RAST.CDS.254, Paeniclostridium_sordellii_R29426__.RAST.CDS.284, Paeniclostridium_sordellii_R29426__.RAST.CDS.2558, Paeniclostridium_sordellii_R29426__.RAST.CDS.1663